Lysine biosynthesis in Methanosarcina thermophila TM-1
Subsystem of KBase model GCF_000969885.1, a genome-scale metabolic model of Methanosarcina thermophila TM-1. It holds 5 reactions and 1 gene.
The model file names no subsystems; reactions are grouped by the subsystem or pathway that their identifiers have in BiGG, VMH, KEGG or MetaCyc, so a group may be only a fragment of its pathway.

1. rxn03012, EC 3.5.99.-
   L-2-Amino-6-oxopimelate => H2O + H+ + tetrahydrodipicolinate  (cytosol)

2. meso-2,6-diaminoheptanedioate carboxy-lyase (L-lysine-forming), EC 4.1.1.20
   H+ + meso-2,6-Diaminopimelate => CO2 + L-Lysine  (cytosol)
   Genes: lysA [MSTHT_RS07360]

3. UDP-N-acetylmuramoyl-L-alanyl-D-glutamate:(L)-meso-2,6-diaminoheptanedioate gamma-ligase (ADP-forming), EC 6.3.2.13
   ATP + meso-2,6-Diaminopimelate + UDP-N-acetylmuramoyl-L-alanyl-D-glutamate => ADP + Phosphate + H+ + UDP-N-acetylmuramoyl-L-alanyl-D-gamma-glutamyl-meso-2-6-diaminopimelate  (cytosol)

4. UDP-N-acetylmuramoyl-L-alanyl-D-glutamyl-meso-2,6-diaminoheptanedioate:D-alanyl-D-alanine ligase(ADP-forming), EC 6.3.2.10, 6.3.2.15
   ATP + Ala-Ala + UDP-N-acetylmuramoyl-L-alanyl-D-gamma-glutamyl-meso-2-6-diaminopimelate => ADP + Phosphate + H+ + UDP-N-acetylmuramoyl-L-alanyl-D-glutamyl-6-carboxy-L-lysyl-D-alanyl- D-alanine  (cytosol)

5. 2,3,4,5-Tetrahydrodipicolinate:NADP+ oxidoreductase, EC 1.3.1.26
   NADPH + H+ + Dihydrodipicolinate => NADP + tetrahydrodipicolinate  (cytosol)